Organism: Brachypodius melanocephalos. Proteins placed by automatic annotation (unreviewed entries).

Sub-pathway: L-serine from 3-phospho-D-glycerate
Step 1 of 3: phosphoglycerate dehydrogenase (EC 1.1.1.95). Genes: Phgdh (BRAATR_R04933, A0A7K7MDZ4)
  (2R)-3-phosphoglycerate + NAD(+) = 3-phosphooxypyruvate + NADH + H(+) [RHEA:12641]
Step 3 of 3: phosphoserine phosphatase (EC 3.1.3.3). Genes: Psph (BRAATR_R08090, A0A7K7MAB3)
  O-phospho-L-serine + H2O = L-serine + phosphate [RHEA:21208]
  O-phospho-D-serine + H2O = D-serine + phosphate [RHEA:24873]

Pathway: L-serine biosynthesis (amino-acid biosynthesis) in Brachypodius melanocephalos.
